A KEGG organism pathway
Organism: Dictyostelium purpureum (cellular slime mold) (Eukaryotes > Protists > Amoebozoa > Dictyostelia)
Derived from the reference map by orthology, which does not show that the pathway is active here.

Reaction sequence 1 (genes listed for only part of it)
1) L-Glutamate => 4-Aminobutanoate. L-Glutamate <=> 4-Aminobutanoate + CO2 (R00261, EC 4.1.1.15). Catalysed by glutamate decarboxylase: gadA (DICPUDRAFT_146669), GADB (DICPUDRAFT_51750), GADC (DICPUDRAFT_82106).
2) 4-Aminobutanoate <=> Succinate semialdehyde. 4-Aminobutanoate + 2-Oxoglutarate <=> Succinate semialdehyde + L-Glutamate (R01648, EC 2.6.1.19). Catalysed by 4-aminobutyrate aminotransferase / (S)-3-amino-2-methylpropionate transaminase: DICPUDRAFT_47017.
3) Succinate semialdehyde => Succinate. Reaction R00713 or R00714. No gene is listed for this step.

Further reactions
* L-Glutamate <=> Ammonia + 2-Oxoglutarate. L-Glutamate + NAD+ + H2O <=> 2-Oxoglutarate + Ammonia + NADH + H+ (R00243, EC 1.4.1.2, 1.4.1.3). Catalysed by glutamate dehydrogenase (NAD(P)+): DICPUDRAFT_55370; glutamate dehydrogenase: DICPUDRAFT_94010.
* L-Glutamate <=> Ammonia + 2-Oxoglutarate. L-Glutamate + NADP+ + H2O <=> 2-Oxoglutarate + Ammonia + NADPH + H+ (R00248, EC 1.4.1.3). Catalysed by glutamate dehydrogenase (NAD(P)+): DICPUDRAFT_55370.
* L-Glutamate => L-Glutamine. ATP + L-Glutamate + Ammonia <=> ADP + Orthophosphate + L-Glutamine (R00253, EC 6.3.1.2). Catalysed by glutamine synthetase: DICPUDRAFT_50065, DICPUDRAFT_53182, DICPUDRAFT_93892.
* L-Glutamine => Ammonia + L-Glutamate. L-Glutamine + H2O <=> L-Glutamate + Ammonia (R00256, EC 6.3.5.5). Catalysed by carbamoyl-phosphate synthase / aspartate carbamoyltransferase / dihydroorotase: DICPUDRAFT_31008.
* L-Glutamine => Carbamoyl phosphate. 2 ATP + L-Glutamine + HCO3- + H2O <=> 2 ADP + Orthophosphate + L-Glutamate + Carbamoyl phosphate (R00575, EC 6.3.5.5). Catalysed by carbamoyl-phosphate synthase / aspartate carbamoyltransferase / dihydroorotase: DICPUDRAFT_31008.
* 2-Oxoglutaramate => 2-Oxoglutarate. 2-Oxoglutaramate + H2O <=> 2-Oxoglutarate + Ammonia (R00269, EC 3.5.1.3). Catalysed by omega-amidase: DICPUDRAFT_32199.
* L-Glutamine => D-Glucosamine 6-phosphate. L-Glutamine + D-Fructose 6-phosphate <=> L-Glutamate + D-Glucosamine 6-phosphate (R00768, EC 2.6.1.16). Catalysed by glutamine---fructose-6-phosphate transaminase (isomerizing): DICPUDRAFT_149253.
* L-Glutamine => 5-Phosphoribosylamine. 5-Phosphoribosylamine + Diphosphate + L-Glutamate <=> L-Glutamine + 5-Phospho-alpha-D-ribose 1-diphosphate + H2O (R01072, EC 2.4.2.14). Catalysed by amidophosphoribosyltransferase: DICPUDRAFT_52300.
* (S)-1-Pyrroline-5-carboxylate <=> L-Glutamate. (S)-1-Pyrroline-5-carboxylate + NAD+ + 2 H2O <=> L-Glutamate + NADH + H+ (R00707, EC 1.2.1.88). Catalysed by 1-pyrroline-5-carboxylate dehydrogenase: DICPUDRAFT_47368.
* (S)-1-Pyrroline-5-carboxylate <=> L-Glutamate. (S)-1-Pyrroline-5-carboxylate + NADP+ + 2 H2O <=> L-Glutamate + NADPH + H+ (R00708, EC 1.2.1.88). Catalysed by 1-pyrroline-5-carboxylate dehydrogenase: DICPUDRAFT_47368.
* L-Alanine <=> Pyruvate. L-Alanine + 2-Oxoglutarate <=> Pyruvate + L-Glutamate (R00258, EC 2.6.1.2). Catalysed by alanine transaminase: DICPUDRAFT_39475.
* L-Alanine => Pyruvate. L-Alanine + Glyoxylate <=> Pyruvate + Glycine (R00369, EC 2.6.1.44). Catalysed by alanine-glyoxylate transaminase / serine-glyoxylate transaminase / serine-pyruvate transaminase: DICPUDRAFT_99972.
* 2-Oxosuccinamate => Oxaloacetate. 2-Oxosuccinamate + H2O <=> Oxaloacetate + Ammonia (R00348, EC 3.5.1.3). Catalysed by omega-amidase: DICPUDRAFT_32199.
* L-Aspartate <=> Oxaloacetate. L-Aspartate + 2-Oxoglutarate <=> Oxaloacetate + L-Glutamate (R00355, EC 2.6.1.1). Catalysed by aspartate aminotransferase, cytoplasmic: DICPUDRAFT_93284; aspartate aminotransferase, mitochondrial: DICPUDRAFT_92991.
* L-Asparagine => L-Aspartate. L-Asparagine + H2O <=> L-Aspartate + Ammonia (R00485, EC 3.5.1.1). Catalysed by L-asparaginase: DICPUDRAFT_87836; L-asparaginase / beta-aspartyl-peptidase: DICPUDRAFT_86450.
* L-Aspartate <=> L-Asparagine. ATP + L-Aspartate + L-Glutamine + H2O <=> AMP + Diphosphate + L-Asparagine + L-Glutamate (R00578, EC 6.3.5.4). Catalysed by asparagine synthase (glutamine-hydrolysing): DICPUDRAFT_150759, DICPUDRAFT_151030, DICPUDRAFT_38826, DICPUDRAFT_88339, DICPUDRAFT_96549.
* L-Aspartate => N6-(1,2-Dicarboxyethyl)-AMP. GTP + IMP + L-Aspartate <=> GDP + Orthophosphate + N6-(1,2-Dicarboxyethyl)-AMP (R01135, EC 6.3.4.4). Catalysed by adenylosuccinate synthase: DICPUDRAFT_47452.
* N6-(1,2-Dicarboxyethyl)-AMP => Fumarate. N6-(1,2-Dicarboxyethyl)-AMP <=> Fumarate + AMP (R01083, EC 4.3.2.2). Catalysed by adenylosuccinate lyase: DICPUDRAFT_34030.
* L-Aspartate => N-Carbamoyl-L-aspartate. Carbamoyl phosphate + L-Aspartate <=> Orthophosphate + N-Carbamoyl-L-aspartate (R01397, EC 2.1.3.2). Catalysed by carbamoyl-phosphate synthase / aspartate carbamoyltransferase / dihydroorotase: DICPUDRAFT_31008.

Name of this pathway: Alanine, aspartate and glutamate metabolism - Dictyostelium purpureum (cellular slime mold)
KEGG pathway dpp00250
Class: Metabolism > Amino acid metabolism
